2781599.3 (emmamglass/ProbioticsAndWomensHealth): Fructose and mannose metabolism
Organism: Streptococcus oriscaviae
17 reactions and 34 genes.
The model file names no subsystems; reactions are grouped by the subsystem or pathway that their identifiers have in BiGG, VMH, KEGG or MetaCyc, so a group may be only a fragment of its pathway.
The model names genes by KEGG entries, such as slq:M495_21515. These are probably homologs, not this organism's own genes.

- beta-D-Mannose + Protein N-pros-phosphohistidine <=> D-mannose-6-phosphate + Protein histidine in the cytosol. Protein-N(pai)-phosphohistidine:sugar N(pai)-phosphotransferase (EC 2.7.1.69), encoded by slq:M495_21515 or ssut:TL13_0483 or ssb:SSUBM407_1657 or srat:FY406_04250 or ssut:TL13_0484 or lpq:AF91_15385 or ssb:SSUBM407_0394 or scf:Spaf_0167 or srq:SR187_2200 or lalw:BTM29_03550 or smn:SMA_0377.
- D-Mannose1-phosphate <=> D-mannose-6-phosphate in the cytosol. D-Mannose 6-phosphate 1,6-phosphomutase (EC 5.4.2.8), encoded by efq:DR75_2627.
- D-mannose-6-phosphate <=> 6-O-phosphonato-beta-D-fructofuranose in the cytosol. D-mannose-6-phosphate aldose-ketose-isomerase (EC 5.3.1.8), encoded by soi:I872_02390.
- NAD + D-mannitol-1-phosphate <=> NADH + H+ + 6-O-phosphonato-beta-D-fructofuranose in the cytosol. D-Mannitol-1-Phosphate:Nad+ 5-Oxidoreductase (EC 1.1.1.140), encoded by smn:SMA_0917 or ssob:DK181_04110.
- ATP + D-Fructose <=> ADP + H+ + 6-O-phosphonato-beta-D-fructofuranose in the cytosol. ATP:D-fructose 6-phosphotransferase (EC 2.7.1.1, 2.7.1.4), encoded by sst:SSUST3_1652.
- Sorbitol + Protein N-pros-phosphohistidine <=> D-mannitol-1-phosphate + Protein histidine in the cytosol. Protein-N(pai)-phosphohistidine:sugar N(pai)-phosphotransferase (EC 2.7.1.69), encoded by ssob:DK181_09735 or seq:SZO_01800 or sub:SUB1701.
- NAD + D-mannitol-1-phosphate <=> NADH + H+ + D-fructose-6-phosphate in the cytosol. D-sorbitol-6-phosphate:NAD 2-oxidoreductase (EC 1.1.1.140), encoded by smu:SMU_308.
- D-Mannitol + Protein N-pros-phosphohistidine <=> 1-O-phosphonato-D-mannitol + Protein histidine in the cytosol. Protein-N(pai)-phosphohistidine:sugar N(pai)-phosphotransferase (EC 2.7.1.69), encoded by srat:FY406_09380 or stk:STP_0829 or dat:HRM2_08670.
- D-Fructose + Protein N-pros-phosphohistidine <=> D-fructose-1-phosphate + Protein histidine in the cytosol. Protein-N(pai)-phosphohistidine:sugar N(pai)-phosphotransferase (EC 2.7.1.69), encoded by ssa:SSA_0222 or ssb:SSUBM407_1067.
- D-fructose-1-phosphate <=> D-Glyceraldehyde + Glycerone-phosphate in the cytosol. D-Fructose 1-phosphate D-glyceraldehyde-3-phosphate-lyase (EC 4.1.2.13), encoded by srq:SR187_1665.
- L-Rhamnulose 1-phosphate <=> L-Lactaldehyde + Glycerone-phosphate in the cytosol. L-Rhamnulose-1-phosphate lactaldehyde-lyase (EC 4.1.2.19), encoded by scp:HMPREF0833_10563.
- ATP + D-fructose-1-phosphate <=> ADP + H+ + D-fructose-1,6-bisphosphate in the cytosol. Fructose-1-Phosphate Kinase (EC 2.7.1.56), encoded by ssk:SSUD12_0965.
- D-Allose 6-phosphate <=> Allulose 6-phosphate in the cytosol. D-Allose-6-Phosphate Aldose-Ketose-Isomerase (EC 5.3.1.-), encoded by sde:Sde_0612 or xhy:FZ025_07835.
- alpha-L-Rhamnose <=> L-Rhamnulose in the cytosol. L-Rhamnose ketol-isomerase (EC 5.3.1.14), encoded by scp:HMPREF0833_10564.
- ATP + L-Rhamnulose <=> ADP + H+ + L-Rhamnulose 1-phosphate in the cytosol. ATP:L-rhamnulose 1-phosphotransferase (EC 2.7.1.5), encoded by scf:Spaf_1784.
- Levan + H2O <=> D-Fructose in the cytosol. beta-D-Fructan fructohydrolase (EC 3.2.1.80), encoded by lca:LSEI_0564.
- GTP + D-Mannose1-phosphate => PPi + GDP-mannose in the cytosol. Mannose-1-Phosphate Guanylyltransferase (EC 2.7.7.13), encoded by ful:C4N20_04100.